# Butanoate metabolism - Eshraghiella crossota
KEGG pathway bcro00650
Organism: Eshraghiella crossota (Prokaryotes > Bacteria > Clostridia > Eshraghiella)
Derived from the reference map by orthology, which does not show that the pathway is active here.
Class: Metabolism > Carbohydrate metabolism

## Reactions
* Acetyl-CoA <=> Acetoacetyl-CoA. 2 Acetyl-CoA <=> CoA + Acetoacetyl-CoA (R00238, EC 2.3.1.9). Catalysed by acetyl-CoA C-acetyltransferase: NQ527_07725.
* Pyruvate => Acetyl-CoA. Acetyl-CoA + Formate <=> CoA + Pyruvate (R00212, EC 2.3.1.54). Catalysed by formate C-acetyltransferase: pflB (NQ527_05235).
* Pyruvate => (S)-2-Acetolactate. (S)-2-Acetolactate + CO2 <=> 2 Pyruvate (R00226, EC 2.2.1.6). Catalysed by acetolactate synthase I/II/III large subunit: ilvB (NQ527_00880), ilvB (NQ527_05535); acetolactate synthase I/III small subunit: ilvN (NQ527_00885), ilvN (NQ527_08605).
* Butanoyl-CoA <=> Butanoylphosphate. Butanoyl-CoA + Orthophosphate <=> CoA + Butanoylphosphate (R01174, EC 2.3.1.19). Catalysed by phosphate butyryltransferase: ptb (NQ527_07825).
* Butanoyl-CoA => Crotonoyl-CoA. Butanoyl-CoA + FAD <=> FADH2 + Crotonoyl-CoA (R01175, EC 1.3.8.1). Catalysed by butyryl-CoA dehydrogenase: NQ527_07710.
* Butanoic acid <=> Butanoylphosphate. ATP + Butanoic acid <=> ADP + Butanoylphosphate (R01688, EC 2.7.2.7). Catalysed by butyrate kinase: buk (NQ527_07830).
* Crotonoyl-CoA <=> (S)-3-Hydroxybutanoyl-CoA. (S)-3-Hydroxybutanoyl-CoA <=> Crotonoyl-CoA + H2O (R03026, EC 4.2.1.150). Catalysed by short-chain-enoyl-CoA hydratase: NQ527_07720.
* (S)-3-Hydroxybutanoyl-CoA <=> Acetoacetyl-CoA. (S)-3-Hydroxybutanoyl-CoA + NADP+ <=> Acetoacetyl-CoA + NADPH + H+ (R01976, EC 1.1.1.157). Catalysed by 3-hydroxybutyryl-CoA dehydrogenase: NQ527_07715.
* Glutaconyl-1-CoA => Crotonoyl-CoA. Glutaconyl-1-CoA <=> Crotonoyl-CoA + CO2 (R03028, EC 1.3.8.6, 7.2.4.5). Catalysed by carboxybiotin decarboxylase: NQ527_07135; glutaconyl-CoA/methylmalonyl-CoA decarboxylase subunit gamma: NQ527_07140.
